Glycosylphosphatidylinositol-anchor biosynthesis in Phytophthora infestans

Class: Glycolipid biosynthesis. Proteins placed by automatic annotation (unreviewed entries).

Other members. Genes: GN244_ATG11429 (A0A833S028), GN244_ATG03775 (A0A833SA19), GN244_ATG18747 (A0A833SKT1), GN244_ATG06354 (A0A833SVD1), GN244_ATG11709 (A0A833T1C7), GN244_ATG10722 (A0A833T3Z4), GN244_ATG04883 (A0A833T555), GN244_ATG01286 (A0A833TEU4), GN244_ATG17678 (A0A833W6E6), GN244_ATG13183 (A0A833WAF1), GN244_ATG17978 (A0A833WE27), GN244_ATG13533 (A0A833WH61), GN244_ATG03920 (A0A833WJC3), GN244_ATG04911 (A0A833WYK0)
